Pathway: Polyketide sugar unit biosynthesis - Tropicibacter oceani
KEGG pathway try00523
Organism: Tropicibacter oceani (Prokaryotes > Bacteria > Alphaproteobacteria > Tropicibacter)
Projected from a reference pathway through KEGG orthologs, so not all of it need apply to this organism.
Class: Metabolism > Metabolism of terpenoids and polyketides

[dTDP-L-Rha biosynthesis, Glc-1P => dTDP-L-Rha (module M00793, complete in this genome)]
Step 1: D-Glucose 1-phosphate => dTDP-glucose. dTTP + D-Glucose 1-phosphate <=> Diphosphate + dTDP-glucose (R02328, EC 2.7.7.24). Catalysed by glucose-1-phosphate thymidylyltransferase: rfbA (QF118_19710).
Step 2: dTDP-glucose => dTDP-4-oxo-6-deoxy-D-glucose. dTDP-glucose <=> dTDP-4-oxo-6-deoxy-D-glucose + H2O (R06513, EC 4.2.1.46). Catalysed by dTDP-glucose 4,6-dehydratase: rfbB (QF118_19720).
Step 3: dTDP-4-oxo-6-deoxy-D-glucose <=> dTDP-4-dehydro-beta-L-rhamnose (R06514, EC 5.1.3.13). Catalysed by dTDP-4-dehydrorhamnose 3,5-epimerase: rfbC (QF118_19725).
Step 4: dTDP-4-dehydro-beta-L-rhamnose => dTDP-L-rhamnose. dTDP-L-rhamnose + NADP+ <=> dTDP-4-dehydro-beta-L-rhamnose + NADPH + H+ (R02777, EC 1.1.1.133). Catalysed by dTDP-4-dehydrorhamnose reductase: rfbD (QF118_19715).

[Modules complete in this genome]
dTDP-L-Rha biosynthesis, Glc-1P => dTDP-L-Rha (M00793)
